Adenosylcobalamin biosynthesis in Providencia sneebia DSM 19967

Class: Cofactor biosynthesis. Proteins placed by automatic annotation (unreviewed entries).

Sub-pathway: adenosylcobalamin from cob(II)yrinate a,c-diamide
Step 2 of 7: corrinoid adenosyltransferase (EC 2.5.1.17). Genes: OO7_09732 (K8WFE8)
  2 cob(II)yrinate a,c diamide + reduced [electron-transfer flavoprotein] + 2 ATP = 2 adenosylcob(III)yrinate a,c-diamide + 2 triphosphate + oxidized [electron-transfer flavoprotein] + 3 H(+) [RHEA:11528]
  2 cob(II)alamin + reduced [electron-transfer flavoprotein] + 2 ATP = 2 adenosylcob(III)alamin + 2 triphosphate + oxidized [electron-transfer flavoprotein] + 3 H(+) [RHEA:28671]

Sub-pathway: precorrin-2 from uroporphyrinogen III
Step 1 of 1: uroporphyrinogen-III C-methyltransferase (EC 2.1.1.107); precorrin-2 dehydrogenase (EC 1.3.1.76); sirohydrochlorin ferrochelatase (EC 4.99.1.4). Genes: cysG (OO7_14168, K8WCT8)
  uroporphyrinogen III + 2 S-adenosyl-L-methionine = precorrin-2 + 2 S-adenosyl-L-homocysteine + H(+) [RHEA:32459]
  precorrin-2 + NAD(+) = sirohydrochlorin + NADH + 2 H(+) [RHEA:15613]
  siroheme + 2 H(+) = sirohydrochlorin + Fe(2+) [RHEA:24360]
